Dimethylallyl diphosphate biosynthesis in Mycobacterium kumamotonense

Class: Isoprenoid biosynthesis. Proteins placed by automatic annotation (unreviewed entries).

Sub-pathway: dimethylallyl diphosphate from (2E)-4-hydroxy-3-methylbutenyl diphosphate
Step 1 of 1: 4-hydroxy-3-methylbut-2-enyl diphosphate reductase (EC 1.17.7.4). Genes: ispH (ACT18_08115, A0A1B8SHH7)
  isopentenyl diphosphate + 2 oxidized [2Fe-2S]-[ferredoxin] + H2O = (2E)-4-hydroxy-3-methylbut-2-enyl diphosphate + 2 reduced [2Fe-2S]-[ferredoxin] + 2 H(+) [RHEA:24488]
  dimethylallyl diphosphate + 2 oxidized [2Fe-2S]-[ferredoxin] + H2O = (2E)-4-hydroxy-3-methylbut-2-enyl diphosphate + 2 reduced [2Fe-2S]-[ferredoxin] + 2 H(+) [RHEA:24825]
